# External stimuli response > light > UV-A/blue light > PLP-mediated photoperception > photoreceptor (PLP)

Organism: Sorghum bicolor
Source: MapMan bin assignment (PLAZA 5.0)

Genes assigned to this bin (1):
- LOC8078743 (protein TWIN LOV 1)

Identifier: 26.1.2.4.1
Parent bin: External stimuli response > light > UV-A/blue light > PLP-mediated photoperception
